Pathway: Tyrosine metabolism - Streptomyces seoulensis
KEGG pathway sseo00350
Organism: Streptomyces seoulensis (Prokaryotes > Bacteria > Actinomycetota > Streptomyces)
Projected from a reference pathway through KEGG orthologs, so not all of it need apply to this organism.
Class: Metabolism > Amino acid metabolism

Tyrosine degradation, tyrosine => homogentisate (module M00044, partly present)
1. L-Tyrosine <=> 3-(4-Hydroxyphenyl)pyruvate. L-Tyrosine + 2-Oxoglutarate <=> 3-(4-Hydroxyphenyl)pyruvate + L-Glutamate (R00734, EC 2.6.1.1, 2.6.1.9). Catalysed by aspartate aminotransferase: D0Z67_17130; histidinol-phosphate aminotransferase: D0Z67_01830, D0Z67_06245, D0Z67_07090, hisC (D0Z67_14340).
2. 3-(4-Hydroxyphenyl)pyruvate => Homogentisate. 3-(4-Hydroxyphenyl)pyruvate + Oxygen <=> Homogentisate + CO2 (R02521, EC 1.13.11.27). Catalysed by 4-hydroxyphenylpyruvate dioxygenase: hppD (D0Z67_10785).
3. Homogentisate => 4-Maleylacetoacetate. Homogentisate + Oxygen <=> 4-Maleylacetoacetate (R02519, EC 1.13.11.5). Catalysed by homogentisate 1,2-dioxygenase: hmgA (D0Z67_05485).
4. 4-Maleylacetoacetate => 4-Fumarylacetoacetate. Reaction R03181. No gene is listed for this step.
5. 4-Fumarylacetoacetate => Acetoacetate + Fumarate. Acetoacetate + Fumarate <=> 4-Fumarylacetoacetate + H2O (R01364, EC 3.7.1.2). Catalysed by fumarylacetoacetase: fahA (D0Z67_16875).

Further reactions
* 5-Carboxymethyl-2-hydroxymuconate <=> 5-Carboxy-2-oxohept-3-enedioate (R04379, EC 5.3.3.10). Catalysed by 5-carboxymethyl-2-hydroxymuconate isomerase: D0Z67_23960.
* L-Tyrosine => 3,4-Dihydroxy-L-phenylalanine. L-Tyrosine + Oxygen <=> 3,4-Dihydroxy-L-phenylalanine + H2O (R00731, EC 1.14.18.1). Catalysed by tyrosinase: D0Z67_09950.
* 5,6-Dihydroxyindole => Indole-5,6-quinone. 2 5,6-Dihydroxyindole + Oxygen <=> 2 Indole-5,6-quinone + 2 H2O (R04884, EC 1.14.18.1). Catalysed by tyrosinase: D0Z67_09950.
* Tyramine => 4-Hydroxyphenylacetaldehyde. Tyramine + H2O + Oxygen <=> 4-Hydroxyphenylacetaldehyde + Ammonia + Hydrogen peroxide (R02382, EC 1.4.3.21). Catalysed by primary-amine oxidase: D0Z67_02710.
* Maleylpyruvate <=> 3-Fumarylpyruvate (R03868, EC 5.2.1.4). Catalysed by maleylpyruvate isomerase: D0Z67_06620.
* L-Tyrosine => Dopaquinone. 3,4-Dihydroxy-L-phenylalanine + L-Tyrosine + Oxygen <=> Dopaquinone + 3,4-Dihydroxy-L-phenylalanine + H2O (R02078, EC 1.14.18.1). Catalysed by tyrosinase: D0Z67_09950.
* Succinate semialdehyde => Succinate. Succinate semialdehyde + NAD+ + H2O <=> Succinate + NADH + H+ (R00713, EC 1.2.1.16). Catalysed by succinate-semialdehyde dehydrogenase / glutarate-semialdehyde dehydrogenase: D0Z67_25340, D0Z67_02870, D0Z67_03130, D0Z67_17600.
* Succinate semialdehyde => Succinate. Succinate semialdehyde + NADP+ + H2O <=> Succinate + NADPH + H+ (R00714, EC 1.2.1.16, 1.2.1.79). Catalysed by succinate-semialdehyde dehydrogenase / glutarate-semialdehyde dehydrogenase: D0Z67_25340, D0Z67_02870, D0Z67_03130, D0Z67_17600.
* Dopamine => 3,4-Dihydroxyphenylacetaldehyde. Dopamine + H2O + Oxygen <=> 3,4-Dihydroxyphenylacetaldehyde + Ammonia + Hydrogen peroxide (R04300, EC 1.4.3.21). Catalysed by primary-amine oxidase: D0Z67_02710.
* 3,4-Dihydroxyphenylethyleneglycol <=> 3,4-Dihydroxymandelaldehyde. 3,4-Dihydroxyphenylethyleneglycol + NAD+ <=> 3,4-Dihydroxymandelaldehyde + NADH + H+ (R04880, EC 1.1.1.1). Catalysed by S-(hydroxymethyl)glutathione dehydrogenase / alcohol dehydrogenase: D0Z67_05470; alcohol dehydrogenase, propanol-preferring: D0Z67_25330.
